Nicotinate and nicotinamide metabolism in Glutamicibacter sp.
Subsystem of Glutamicibacter_sp__S1_bc1__testmultiplegenomes_RAST_fbamodel_SEED_model (TheMEMOLab/SalmonMicrobialGenomeAtlas_SMGA), a genome-scale metabolic model of Glutamicibacter sp.. It holds 16 reactions and 15 genes.
The model file names no subsystems; reactions are grouped by the subsystem or pathway that their identifiers have in BiGG, VMH, KEGG or MetaCyc, so a group may be only a fragment of its pathway.

reaction | equation | compartment | EC | gene rule | PMID
ATP:NAD+ 2'-phosphotransferase | ATP + NAD <=> NADP + ADP + H+ | cytosol_0 | 2.7.1.23 | Glutamicibacter_sp._S1_bc1__testmultiplegenomes.RAST.CDS.3251 | -
NAD+ phosphohydrolase | H2O + NAD => AMP + 2 H+ + Nicotinamide ribonucleotide | cytosol_0 | 3.6.1.22, 3.6.1.9 | Glutamicibacter_sp._S1_bc1__testmultiplegenomes.RAST.CDS.580 | -
Nicotinamide ribonucleotide phosphohydrolase | H2O + Nicotinamide ribonucleotide => Phosphate + N-Ribosylnicotinamide | cytosol_0 | 3.1.3.5 | Glutamicibacter_sp._S1_bc1__testmultiplegenomes.RAST.CDS.2479 or Glutamicibacter_sp._S1_bc1__testmultiplegenomes.RAST.CDS.2269 | -
N-Ribosylnicotinamide:orthophosphate ribosyltransferase | Phosphate + N-Ribosylnicotinamide <=> H+ + Nicotinamide + Ribose 1-phosphate | cytosol_0 | 2.4.2.1 | Glutamicibacter_sp._S1_bc1__testmultiplegenomes.RAST.CDS.2796 | -
Nicotinamide amidohydrolase | H2O + Nicotinamide => NH3 + Niacin | cytosol_0 | 3.5.1.19, 3.5.1.4 | Glutamicibacter_sp._S1_bc1__testmultiplegenomes.RAST.CDS.3385 | -
nicotinic acid mononucleotide pyrophosphorylase | H2O + ATP + PRPP + Niacin => ADP + Phosphate + PPi + H+ + Nicotinate ribonucleotide | cytosol_0 | 2.4.2.11, 6.3.4.21 | Glutamicibacter_sp._S1_bc1__testmultiplegenomes.RAST.CDS.3386 | -
Nicotinate D-ribonucleotide phosphohydrolase | H2O + Nicotinate ribonucleotide => Phosphate + Nicotinate D-ribonucleoside | cytosol_0 | 3.1.3.5 | (Glutamicibacter_sp._S1_bc1__testmultiplegenomes.RAST.CDS.2269 or Glutamicibacter_sp._S1_bc1__testmultiplegenomes.RAST.CDS.2479) or (Glutamicibacter_sp._S1_bc1__testmultiplegenomes.RAST.CDS.2727 or Glutamicibacter_sp._S1_bc1__testmultiplegenomes.RAST.CDS.911) | -
Nicotinate D-ribonucleoside:orthophosphate ribosyltransferase | Phosphate + Nicotinate D-ribonucleoside <=> H+ + Niacin + Ribose 1-phosphate | cytosol_0 | 2.4.2.1 | Glutamicibacter_sp._S1_bc1__testmultiplegenomes.RAST.CDS.2796 | -
Nicotinate D ribonucleotide diphosphate phosphoribosyltransferase | PPi + Nicotinate ribonucleotide <=> PRPP + Niacin | cytosol_0 | 2.4.2.11 | Glutamicibacter_sp._S1_bc1__testmultiplegenomes.RAST.CDS.3386 | -
Nicotinate nucleotide pyrophosphate phosphoribosyltransferase carboxylating | H+ + PRPP + Quinolinate => CO2 + PPi + Nicotinate ribonucleotide | cytosol_0 | 2.4.2.19 | Glutamicibacter_sp._S1_bc1__testmultiplegenomes.RAST.CDS.3461 | -
Nicotinamide-D-ribonucleotide amidohydrolase | H2O + Nicotinamide ribonucleotide <=> NH3 + Nicotinate ribonucleotide | cytosol_0 | 3.5.1.42 | Glutamicibacter_sp._S1_bc1__testmultiplegenomes.RAST.CDS.3185 | -
ATP:nicotinamide-nucleotide adenylyltransferase | ATP + Nicotinate ribonucleotide <=> PPi + Deamido-NAD | cytosol_0 | 2.7.7.1, 2.7.7.18 | Glutamicibacter_sp._S1_bc1__testmultiplegenomes.RAST.CDS.262 | -
deamido NAD plus ammonia ligase AMP forming | ATP + NH3 + Deamido-NAD => NAD + PPi + AMP + 2 H+ | cytosol_0 | 6.3.1.5, 6.3.5.1 | Glutamicibacter_sp._S1_bc1__testmultiplegenomes.RAST.CDS.2179 | -
ATP:nicotinamide-nucleotide adenylyltransferase | ATP + Nicotinamide ribonucleotide => NAD + PPi | cytosol_0 | 2.7.7.1, 2.7.7.18 | Glutamicibacter_sp._S1_bc1__testmultiplegenomes.RAST.CDS.262 | -
L aspartate oxygen oxidoreductase | O2 + L-Aspartate => H2O2 + H+ + Iminoaspartate | cytosol_0 | 1.4.3.16 | Glutamicibacter_sp._S1_bc1__testmultiplegenomes.RAST.CDS.3460 | -
glycerone phosphate iminosuccinate alkyltransferase cyclizing | Glycerone-phosphate + Iminoaspartate => 2 H2O + Phosphate + Quinolinate | cytosol_0 | 2.5.1.72 | Glutamicibacter_sp._S1_bc1__testmultiplegenomes.RAST.CDS.3459 | -

Genes: Glutamicibacter_sp._S1_bc1__testmultiplegenomes.RAST.CDS.3251, Glutamicibacter_sp._S1_bc1__testmultiplegenomes.RAST.CDS.3459, Glutamicibacter_sp._S1_bc1__testmultiplegenomes.RAST.CDS.2269, Glutamicibacter_sp._S1_bc1__testmultiplegenomes.RAST.CDS.2479, Glutamicibacter_sp._S1_bc1__testmultiplegenomes.RAST.CDS.2727, Glutamicibacter_sp._S1_bc1__testmultiplegenomes.RAST.CDS.911, Glutamicibacter_sp._S1_bc1__testmultiplegenomes.RAST.CDS.3185, Glutamicibacter_sp._S1_bc1__testmultiplegenomes.RAST.CDS.3461, Glutamicibacter_sp._S1_bc1__testmultiplegenomes.RAST.CDS.3385, Glutamicibacter_sp._S1_bc1__testmultiplegenomes.RAST.CDS.262, Glutamicibacter_sp._S1_bc1__testmultiplegenomes.RAST.CDS.2796, Glutamicibacter_sp._S1_bc1__testmultiplegenomes.RAST.CDS.3386, Glutamicibacter_sp._S1_bc1__testmultiplegenomes.RAST.CDS.580, Glutamicibacter_sp._S1_bc1__testmultiplegenomes.RAST.CDS.3460, Glutamicibacter_sp._S1_bc1__testmultiplegenomes.RAST.CDS.2179